AGORA2 Clostridium methoxybenzovorans SR3: Fatty acid oxidation
Organism: Clostridium methoxybenzovorans SR3
8 reactions and 4 genes.

reaction | equation | compartment | EC | gene rule | PMID
ACACT2r: acetyl-CoA C-acyltransferase (butanoyl-CoA) (r) | Acetyl-CoA + Butanoyl-CoA <=> 3-Oxohexanoyl-CoA + CoA | cytosol | 2.3.1.16 | g.209093.CDS.579 or g.209093.CDS.579 | -
ACACT3r: acetyl-CoA C-acyltransferase (hexanoyl-CoA) (r) | Acetyl-CoA + Hexanoyl-CoA (n-C6:0CoA) <=> 3-Oxooctanoyl-CoA + CoA | cytosol | 2.3.1.16 | g.209093.CDS.579 | -
ACACT4r: acetyl-CoA C-acyltransferase (octanoyl-CoA) (r) | Acetyl-CoA + Octanoyl-CoA (n-C8:0CoA) <=> 3-Oxodecanoyl-CoA + CoA | cytosol | 2.3.1.16 | g.209093.CDS.579 | -
ACACT5r: acetyl-CoA C-acyltransferase (decanoyl-CoA) (r) | Acetyl-CoA + Decanoyl-CoA (n-C10:0CoA) <=> 3-Oxododecanoyl-CoA + CoA | cytosol | 2.3.1.16 | g.209093.CDS.579 | -
ACACT6r: acetyl-CoA C-acyltransferase (dodecanoyl-CoA) (r) | Acetyl-CoA + Dodecanoyl-CoA (n-C12:0CoA) <=> 3-Oxotetradecanoyl-CoA + CoA | cytosol | 2.3.1.16 | g.209093.CDS.579 | -
ACACT7r: acetyl-CoA C-acyltransferase (tetradecanoyl-CoA) (r) | Acetyl-CoA + Tetradecanoyl-CoA (n-C14:0CoA) <=> 3-oxopalmitoyl-CoA(4-) + CoA | cytosol | 2.3.1.16 | g.209093.CDS.579 | -
ACOATA: Acetyl Coenzyme A Acp Transacylase | acyl carrier protein + Acetyl-CoA <=> Acetyl-ACP + CoA | cytosol | 2.3.1.38 | g.209093.CDS.5632 and g.209093.CDS.5842 | -
MCOATA: Malonyl Coenzyme A-Acp Transacylase | acyl carrier protein + Malonyl-CoA <=> CoA + Malonyl-[acyl-carrier protein] | cytosol | 2.3.1.85 | g.209093.CDS.5000 | -